Complex: Predicted complex CDH17-FSD1-PTRHD1
Organism: Homo sapiens
Complex Portal accession: CPX-13185

Components:
1. CDH17 (Cadherin-17, UniProt Q12864)
2. PTRHD1 (Putative peptidyl-tRNA hydrolase PTRHD1, UniProt Q6GMV3)
3. FSD1 (Fibronectin type III and SPRY domain-containing protein 1, UniProt Q9BTV5)

hu.MAP: huMAP3_13186.1
Evidence: machine learning method evidence used in automatic assertion (ECO:0008004)